A KEGG organism pathway
Organism: Cryptotermes secundus (drywood termite) (Eukaryotes > Animals > Insects > other Insecta)
Derived from the reference map by orthology, which does not show that the pathway is active here.

Interactions and regulation (reference wiring, genes placed by orthology)
- Key: -> activation, -| inhibition, => induced expression, =| repressed expression, --- binding, -+- dissociation, ..> indirect effect, -/- lost interaction, ... state change.
- Fancm --- 111867621 [FAAP24]; 111875301 [APITD1]/111866993 [STRA13]
- the complex of Usp1 + 111869671 [WDR48] -| Fancl
- The complex of Fancm + Fancl + 111875016 [FANCA] + 111866992 [UBE2T] + 111875301 [APITD1]/111866993 [STRA13] + 111867621 [FAAP24] + 111875290 [HES1] ubiquitinates FANCI and Fancd2
- Fancd2 -> 111867900 [BRCA2]; 111874544 [FAN1]
- 111867900 [BRCA2] -> spn-A
- 111874544 [FAN1] -> the complex of 111865642 [MLH1] + Pms2
- the complex of Blm + 111862419 [RMI1] + 111870807 [RMI2] + Top3alpha/Top3beta --- Fancm; RpA-70/RPA2/111868766 [RPA3]
- 111869346 [BRIP1] --- 111867900 [BRCA2]
- 111869346 [BRIP1] -> the complex of 111865642 [MLH1] + Pms2

Genes
- Fancm (111862417): uncharacterized protein LOC111862417 isoform X1 [K10896]
- 111867621: Fanconi anemia core complex-associated protein 24 isoform X1 [K10898]
- 111875301: centromere protein S-like isoform X1 [K11511]
- 111866993: centromere protein X isoform X3 [K15360]
- 111875290: protein hairy-like [K06054]
- 111875016: uncharacterized protein LOC111875016 isoform X1 [K10888]
- Fancl (111863217): E3 ubiquitin-protein ligase FANCL isoform X2 [K10606; EC 2.3.2.27]
- 111869671: WD repeat-containing protein 48 [K15361]
- Usp1 (111864271): ubiquitin carboxyl-terminal hydrolase 1 [K11832; EC 3.4.19.12]
- 111866992: ubiquitin-conjugating enzyme E2 T-like isoform X1 [K13960; EC 2.3.2.23]
- FANCI (111874144): Fanconi anemia group I protein [K10895]
- Fancd2 (111870453): Fanconi anemia group D2 protein isoform X1 [K10891]
- 111867900: breast cancer type 2 susceptibility protein homolog [K08775]
- spn-A (111863095): DNA repair protein RAD51 homolog [K04482]
- 111861670: uncharacterized protein LOC111861670 isoform X1 [K10605; EC 2.3.2.27]
- 111869346: Fanconi anemia group J protein homolog isoform X1 [K15362; EC 5.6.2.3]
- 111874544: fanconi-associated nuclease 1 [K15363; EC 3.1.21.-, 3.1.4.1]
- 111865642: DNA mismatch repair protein Mlh1 [K08734]
- Pms2 (111872554): mismatch repair endonuclease PMS2 [K10858]
- Rev1 (111873781): DNA repair protein REV1 isoform X1 [K03515; EC 2.7.7.-]
- DNApol-eta (111862561): DNA polymerase eta [K03509; EC 2.7.7.7]
- PolI (111868694): DNA polymerase iota [K03510; EC 2.7.7.7]
- 111870419: uncharacterized protein LOC111870419 isoform X1 [K16618; EC 2.7.7.7]
- 111862419: recQ-mediated genome instability protein 1 [K10990]
- 111870807: recQ-mediated genome instability protein 2 [K15365]
- Top3alpha (111866829): DNA topoisomerase 3-alpha isoform X1 [K03165; EC 5.6.2.1]
- Top3beta (111868043): DNA topoisomerase 3-beta-1 [K03165; EC 5.6.2.1]
- Blm (111873876): Bloom syndrome protein homolog isoform X1 [K10901; EC 5.6.2.4]
- RpA-70 (111869060): replication protein [K07466]
- RPA2 (111861654): replication protein [K10739]
- 111868766: replication protein [K10740]
- mus81 (111866125): crossover junction endonuclease MUS81 isoform X1 [K08991; EC 3.1.22.-]
- mms4 (111866182): crossover junction endonuclease EME1 isoform X1 [K10882; EC 3.1.22.-]
- 111867352: DNA repair endonuclease XPF [K10848; EC 3.1.-.-]
- Ercc1 (111868872): DNA excision repair protein ERCC-1 isoform X1 [K10849]
- slx1 (111864362): structure-specific endonuclease subunit slx1 isoform X2 [K15078; EC 3.6.1.-]

Name of this pathway: Fanconi anemia pathway - Cryptotermes secundus (drywood termite)
KEGG pathway csec03460
Class: Genetic Information Processing > Replication and repair
